Molybdopterin biosynthesis in Rhodoglobus vestalii

Class: Cofactor biosynthesis. Proteins placed by automatic annotation (unreviewed entries).

Member: molybdopterin molybdotransferase (EC 2.10.1.1). Genes: FB472_1968 (A0A8H2K7K4)
  adenylyl-molybdopterin + molybdate = Mo-molybdopterin + AMP + H(+) [RHEA:35047]
Member: GTP 3',8-cyclase (EC 4.1.99.22). Genes: moaA (FB472_1974, A0A8H2K7N2)
  GTP + AH2 + S-adenosyl-L-methionine = (8S)-3',8-cyclo-7,8-dihydroguanosine 5'-triphosphate + 5'-deoxyadenosine + L-methionine + A + H(+) [RHEA:49576]
Member: cyclic pyranopterin monophosphate synthase (EC 4.6.1.17). Genes: moaC (FB472_1967, A0A8H2K9W2)
  (8S)-3',8-cyclo-7,8-dihydroguanosine 5'-triphosphate = cyclic pyranopterin phosphate + diphosphate [RHEA:49580]
